Oxidative phosphorylation in Pullulanibacillus pueri

Class: Energy metabolism. Proteins placed by automatic annotation (unreviewed entries).

Member: cytochrome-c oxidase (EC 7.1.1.9). Genes: ctaD (GCM10007096_02510, A0A8J3EKC2)
  4 Fe(II)-[cytochrome c] + O2 + 8 H(+)(in) = 4 Fe(III)-[cytochrome c] + 2 H2O + 4 H(+)(out) [RHEA:11436]
Member: cytochrome-c oxidase (EC 7.1.1.9). Genes: qoxB (GCM10007096_31190, A0A8J2ZY63)
  4 Fe(II)-[cytochrome c] + O2 + 8 H(+)(in) = 4 Fe(III)-[cytochrome c] + 2 H2O + 4 H(+)(out) [RHEA:11436]
  2 a quinol + O2 = 2 a quinone + 2 H2O [RHEA:55376]
